A KEGG organism pathway
Organism: Blastomyces gilchristii (Eukaryotes > Fungi > Ascomycetes > Eurotiomycetes)
The steps and any description are KEGG's general ones. This genome's genes are matched to them by orthology.

## Reaction sequence 1
1. trans,trans-Farnesyl diphosphate => Presqualene diphosphate. 2 trans,trans-Farnesyl diphosphate <=> Diphosphate + Presqualene diphosphate (R00702, EC 2.5.1.21). Catalysed by farnesyl-diphosphate farnesyltransferase: BDBG_08773.
2. Presqualene diphosphate => Squalene. Presqualene diphosphate + NADPH + H+ <=> Diphosphate + Squalene + NADP+ (R02872, EC 2.5.1.21). Catalysed by farnesyl-diphosphate farnesyltransferase: BDBG_08773.
3. Squalene => (S)-2,3-Epoxysqualene. Squalene + Oxygen + [Reduced NADPH---hemoprotein reductase] <=> (S)-2,3-Epoxysqualene + [Oxidized NADPH---hemoprotein reductase] + H2O (R02874, EC 1.14.14.17). Catalysed by squalene monooxygenase: BDBG_08449.
4. (S)-2,3-Epoxysqualene <=> Lanosterol (R03199, EC 5.4.99.7). Catalysed by lanosterol synthase: BDBG_01260.
5. Lanosterol => 4,4-Dimethyl-5alpha-cholesta-8,14,24-trien-3beta-ol. Lanosterol + 3 [Reduced NADPH---hemoprotein reductase] + 3 Oxygen <=> 4,4-Dimethyl-5alpha-cholesta-8,14,24-trien-3beta-ol + Formate + 3 [Oxidized NADPH---hemoprotein reductase] + 4 H2O (R05640, EC 1.14.14.154). Catalysed by sterol 14alpha-demethylase: BDBG_01678, BDBG_04743.
6. 4,4-Dimethyl-5alpha-cholesta-8,14,24-trien-3beta-ol => 14-Demethyllanosterol. 14-Demethyllanosterol + NADP+ <=> 4,4-Dimethyl-5alpha-cholesta-8,14,24-trien-3beta-ol + NADPH + H+ (R05639, EC 1.3.1.70). Catalysed by Delta14-sterol reductase: BDBG_05014.
7. 14-Demethyllanosterol => 4alpha-Methylzymosterol-4-carboxylate. 14-Demethyllanosterol + 6 Ferrocytochrome b5 + 3 Oxygen + 6 H+ <=> 4alpha-Methylzymosterol-4-carboxylate + 6 Ferricytochrome b5 + 4 H2O (R07509, EC 1.14.18.9). Catalysed by methylsterol monooxygenase: BDBG_09174.
8. 4alpha-Methylzymosterol-4-carboxylate => 3-Keto-4-methylzymosterol. 4alpha-Methylzymosterol-4-carboxylate + NADP+ <=> 3-Keto-4-methylzymosterol + NADPH + H+ + CO2 (R07494, EC 1.1.1.170). Catalysed by sterol-4alpha-carboxylate 3-dehydrogenase (decarboxylating): BDBG_00070.
9. 3-Keto-4-methylzymosterol => 4alpha-Methylzymosterol. 3-Keto-4-methylzymosterol + NADPH + H+ <=> 4alpha-Methylzymosterol + NADP+ (R07495, EC 1.1.1.270). Catalysed by 3-keto steroid reductase: BDBG_07225.
10. 4alpha-Methylzymosterol => 4alpha-Carboxy-5alpha-cholesta-8,24-dien-3beta-ol. 4alpha-Methylzymosterol + 6 Ferrocytochrome b5 + 3 Oxygen + 6 H+ <=> 4alpha-Carboxy-5alpha-cholesta-8,24-dien-3beta-ol + 6 Ferricytochrome b5 + 4 H2O (R12403, EC 1.14.18.9). Catalysed by methylsterol monooxygenase: BDBG_09174.
11. 4alpha-Carboxy-5alpha-cholesta-8,24-dien-3beta-ol => Zymosterone. 4alpha-Carboxy-5alpha-cholesta-8,24-dien-3beta-ol + NADP+ <=> Zymosterone + NADPH + H+ + CO2 (R12404, EC 1.1.1.170). Catalysed by sterol-4alpha-carboxylate 3-dehydrogenase (decarboxylating): BDBG_00070.
12. Zymosterone => Zymosterol. Zymosterone + NADPH + H+ <=> Zymosterol + NADP+ (R12405, EC 1.1.1.270). Catalysed by 3-keto steroid reductase: BDBG_07225.
13. Zymosterol => Fecosterol. S-Adenosyl-L-methionine + Zymosterol <=> S-Adenosyl-L-homocysteine + Fecosterol (R04427, EC 2.1.1.41). Catalysed by sterol 24-C-methyltransferase: BDBG_08700.
14. Fecosterol <=> Episterol (R07497). Catalysed by C-8 sterol isomerase: BDBG_06626.
15. Episterol => 5-Dehydroepisterol. Episterol + 2 Ferrocytochrome b5 + Oxygen + 2 H+ <=> 5-Dehydroepisterol + 2 Ferricytochrome b5 + 2 H2O (R07491, EC 1.14.19.20). Catalysed by Delta7-sterol 5-desaturase: BDBG_09413.
16. 5-Dehydroepisterol => Ergosta-5,7,22,24(28)-tetraen-3beta-ol. 5-Dehydroepisterol + NADPH + H+ + Oxygen <=> Ergosta-5,7,22,24(28)-tetraen-3beta-ol + NADP+ + 2 H2O (R07506, EC 1.14.19.41). Catalysed by sterol 22-desaturase: BDBG_03201.
17. Ergosta-5,7,22,24(28)-tetraen-3beta-ol => Ergosterol. Ergosterol + NADP+ <=> Ergosta-5,7,22,24(28)-tetraen-3beta-ol + NADPH + H+ (R05641, EC 1.3.1.71). Catalysed by Delta24(24(1))-sterol reductase: BDBG_03553, BDBG_06155.
18. Ergosterol => Vitamin D2. Ergosterol + hn <=> Vitamin D2 (R03677). Non-enzymatic.

## Reaction sequence 2
1. trans,trans-Farnesyl diphosphate => Presqualene diphosphate. Reaction R00702 (BDBG_08773), as in step 1 of reaction sequence 1.
2. Presqualene diphosphate => Squalene. Reaction R02872 (BDBG_08773), as in step 2 of reaction sequence 1.
3. Squalene => (S)-2,3-Epoxysqualene. Reaction R02874 (BDBG_08449), as in step 3 of reaction sequence 1.
4. (S)-2,3-Epoxysqualene => Lanosterol. Reaction R03199 (BDBG_01260), as in step 4 of reaction sequence 1.
5. Lanosterol => 4,4-Dimethyl-5alpha-cholesta-8,14,24-trien-3beta-ol. Reaction R05640 (BDBG_01678, BDBG_04743), as in step 5 of reaction sequence 1.
6. 4,4-Dimethyl-5alpha-cholesta-8,14,24-trien-3beta-ol => 14-Demethyllanosterol. Reaction R05639 (BDBG_05014), as in step 6 of reaction sequence 1.
7. 14-Demethyllanosterol => 4alpha-Methylzymosterol-4-carboxylate. Reaction R07509 (BDBG_09174), as in step 7 of reaction sequence 1.
8. 4alpha-Methylzymosterol-4-carboxylate => 3-Keto-4-methylzymosterol. Reaction R07494 (BDBG_00070), as in step 8 of reaction sequence 1.
9. 3-Keto-4-methylzymosterol => 4alpha-Methylzymosterol. Reaction R07495 (BDBG_07225), as in step 9 of reaction sequence 1.
10. 4alpha-Methylzymosterol => 4alpha-Carboxy-5alpha-cholesta-8,24-dien-3beta-ol. Reaction R12403 (BDBG_09174), as in step 10 of reaction sequence 1.
11. 4alpha-Carboxy-5alpha-cholesta-8,24-dien-3beta-ol => Zymosterone. Reaction R12404 (BDBG_00070), as in step 11 of reaction sequence 1.
12. Zymosterone => Zymosterol. Reaction R12405 (BDBG_07225), as in step 12 of reaction sequence 1.
13. Zymosterol <=> 5alpha-Cholest-8-en-3beta-ol. Zymosterol + NADPH + H+ <=> 5alpha-Cholest-8-en-3beta-ol + NADP+ (R07498, EC 1.3.1.72). Catalysed by Delta24-sterol reductase: BDBG_02700.
14. 5alpha-Cholest-8-en-3beta-ol => Lathosterol. Lathosterol <=> 5alpha-Cholest-8-en-3beta-ol (R03353, EC 5.3.3.5). Catalysed by cholestenol Delta-isomerase: BDBG_03094.
15. Lathosterol => 7-Dehydrocholesterol. Lathosterol + 2 Ferrocytochrome b5 + Oxygen + 2 H+ <=> 7-Dehydrocholesterol + 2 Ferricytochrome b5 + 2 H2O (R07215, EC 1.14.19.20). Catalysed by Delta7-sterol 5-desaturase: BDBG_09413.
16. 7-Dehydrocholesterol => Cholesterol. Cholesterol + NAD+ <=> 7-Dehydrocholesterol + NADH + H+ (R01451, EC 1.3.1.21). Catalysed by 7-dehydrocholesterol reductase: BDBG_04254. Alternatively: Cholesterol + NADP+ <=> 7-Dehydrocholesterol + NADPH + H+ (R01456, EC 1.3.1.21). Catalysed by 7-dehydrocholesterol reductase: BDBG_04254.

## Further reactions
* Cycloartenol => 24-Methylidenecycloartanol. Cycloartenol + S-Adenosyl-L-methionine <=> 24-Methylidenecycloartanol + S-Adenosyl-L-homocysteine (R07481, EC 2.1.1.41). Catalysed by sterol 24-C-methyltransferase: BDBG_08700.
* Obtusifoliol => 4alpha-Methyl-5alpha-ergosta-8,14,24(28)-trien-3beta-ol. Obtusifoliol + 3 [Reduced NADPH---hemoprotein reductase] + 3 Oxygen <=> 4alpha-Methyl-5alpha-ergosta-8,14,24(28)-trien-3beta-ol + Formate + 3 [Oxidized NADPH---hemoprotein reductase] + 4 H2O (R05731, EC 1.14.14.154). Catalysed by sterol 14alpha-demethylase: BDBG_01678, BDBG_04743.
* 4alpha-Methyl-5alpha-ergosta-8,14,24(28)-trien-3beta-ol => 4alpha-Methylfecosterol. 4alpha-Methyl-5alpha-ergosta-8,14,24(28)-trien-3beta-ol + NADPH + H+ <=> 4alpha-Methylfecosterol + NADP+ (R07483, EC 1.3.1.70). Catalysed by Delta14-sterol reductase: BDBG_05014.
* 4alpha-Methylfecosterol <=> 24-Methylenelophenol (R07484, EC 5.3.3.5). Catalysed by cholestenol Delta-isomerase: BDBG_03094.
* Delta7-Avenasterol => 5-Dehydroavenasterol. Delta7-Avenasterol + 2 Ferrocytochrome b5 + Oxygen + 2 H+ <=> 5-Dehydroavenasterol + 2 Ferricytochrome b5 + 2 H2O (R07486, EC 1.14.19.20). Catalysed by Delta7-sterol 5-desaturase: BDBG_09413.
* 5-Dehydroavenasterol <=> Isofucosterol (R07487, EC 1.3.1.21). Catalysed by 7-dehydrocholesterol reductase: BDBG_04254.
* Isofucosterol => beta-Sitosterol. Isofucosterol + NADPH + H+ <=> beta-Sitosterol + NADP+ (R07488, EC 1.3.1.-). Catalysed by Delta24-sterol reductase: BDBG_02700.
* 5-Dehydroepisterol <=> 24-Methylenecholesterol (R07492, EC 1.3.1.21). Catalysed by 7-dehydrocholesterol reductase: BDBG_04254.
* 24-Methylenecholesterol => Campesterol. 24-Methylenecholesterol + NADPH + H+ <=> Campesterol + NADP+ (R07493, EC 1.3.1.-). Catalysed by Delta24-sterol reductase: BDBG_02700.
* Episterol => 5,7,24(28)-Ergostatrienol. Episterol + 2 Ferrocytochrome b5 + Oxygen + 2 H+ <=> 5,7,24(28)-Ergostatrienol + 2 Ferricytochrome b5 + 2 H2O (R07505). Catalysed by Delta7-sterol 5-desaturase: BDBG_09413.
* 24-Methylenecholesterol => 24-epi-Campesterol. 24-Methylenecholesterol + NADPH + H+ <=> 24-epi-Campesterol + NADP+ (R11096, EC 1.3.1.-). Catalysed by Delta24-sterol reductase: BDBG_02700.
* Lanosterol <=> 24,25-Dihydrolanosterol. Lanosterol + NADPH + H+ <=> 24,25-Dihydrolanosterol + NADP+ (R03689, EC 1.3.1.72). Catalysed by Delta24-sterol reductase: BDBG_02700.
* Lanosterol => 4,4-Dimethyl-5alpha-cholesta-8,14,24-trien-3beta-ol. Lanosterol + 6 Reduced ferredoxin + 6 H+ + 3 Oxygen <=> 4,4-Dimethyl-5alpha-cholesta-8,14,24-trien-3beta-ol + Formate + 6 Oxidized ferredoxin + 4 H2O (R12323, EC 1.14.15.36). Catalysed by sterol 14alpha-demethylase: BDBG_01678, BDBG_04743.
* 14-Demethyllanosterol <=> 4,4-Dimethyl-5alpha-cholesta-8-en-3beta-ol. 14-Demethyllanosterol + NADPH + H+ <=> 4,4-Dimethyl-5alpha-cholesta-8-en-3beta-ol + NADP+ (R07499, EC 1.3.1.72). Catalysed by Delta24-sterol reductase: BDBG_02700.
* Zymosterol <=> 5alpha-Cholesta-7,24-dien-3beta-ol (R04804, EC 5.3.3.5). Catalysed by cholestenol Delta-isomerase: BDBG_03094.
* 7-Dehydrodesmosterol <=> 7-Dehydrocholesterol. 7-Dehydrodesmosterol + NADPH + H+ <=> 7-Dehydrocholesterol + NADP+ (R07507, EC 1.3.1.72). Catalysed by Delta24-sterol reductase: BDBG_02700.
* Lathosterol <=> 5alpha-Cholesta-7,24-dien-3beta-ol. Lathosterol + NADP+ <=> 5alpha-Cholesta-7,24-dien-3beta-ol + NADPH + H+ (R05703, EC 1.3.1.72). Catalysed by Delta24-sterol reductase: BDBG_02700.
* Cholesterol <=> Desmosterol. Cholesterol + NADP+ <=> Desmosterol + H+ + NADPH (R01457, EC 1.3.1.72). Catalysed by Delta24-sterol reductase: BDBG_02700.
* Cholesterol <=> Cholesterol ester. Acyl-CoA + Cholesterol <=> CoA + Cholesterol ester (R01461, EC 2.3.1.26). Catalysed by sterol O-acyltransferase: BDBG_07403.
* Cholesterol ester => Cholesterol. Cholesterol ester + H2O <=> Cholesterol + Fatty acid (R01462, EC 3.1.1.13). Catalysed by lysosomal acid lipase/cholesteryl ester hydrolase: BDBG_01201; TAG lipase / steryl ester hydrolase / phospholipase A2 / LPA acyltransferase: BDBG_02447.

## Compounds on the reference map, across all species
Cholesterol; trans,trans-Farnesyl diphosphate; Squalene; (S)-2,3-Epoxysqualene; 7-Dehydrocholesterol; Lathosterol; Calcidiol; Calcitriol; Ergosterol; Lanosterol; beta-Sitosterol; Campesterol; Desmosterol; Cycloartenol; Obtusifoliol; Cycloeucalenol; Cholesterol ester; Presqualene diphosphate; 5alpha-Cholest-8-en-3beta-ol; Fecosterol; 4alpha-Methylzymosterol; 7-Dehydrodesmosterol; 14-Demethyllanosterol; 24,25-Dihydrolanosterol; Zymosterol; 5alpha-Cholesta-7,24-dien-3beta-ol; Ergosta-5,7,22,24(28)-tetraen-3beta-ol; Vitamin D2; Stigmasterol; Vitamin D3; Secalciferol; Brassicasterol; Isofucosterol; 24-Methylidenecycloartanol; 4,4-Dimethyl-5alpha-cholesta-8,14,24-trien-3beta-ol; 4alpha-Methyl-5alpha-ergosta-8,14,24(28)-trien-3beta-ol; 24-Methylenelophenol; 24-Ethylidenelophenol; 4alpha-Methylfecosterol; Episterol; 5-Dehydroepisterol; 24-Methylenecholesterol; Delta7-Avenasterol; 5-Dehydroavenasterol; 4alpha-Methylzymosterol-4-carboxylate; 3-Keto-4-methylzymosterol; 4,4-Dimethyl-5alpha-cholesta-8-en-3beta-ol; Calcitetrol; 24-epi-Campesterol; 4alpha-Carboxy-5alpha-cholesta-8,24-dien-3beta-ol; 3beta-Hydroxy-4beta,14alpha-dimethyl-9beta,19-cyclo-5alpha-ergost-24(24(1))-en-4alpha-carboxylate; 3beta-Hydroxyergosta-7,24(24(1))-dien-4alpha-carboxylate; 4alpha-Carboxy-stigmasta-7,24(24(1))-dien-3beta-ol; Cycloeucalenone; Episterone; Avenastenone; Zymosterone

The pathway described above: Steroid biosynthesis - Blastomyces gilchristii
KEGG pathway bgh00100
Class: Metabolism > Lipid metabolism

## Modules complete in this genome
* Ergocalciferol biosynthesis, FPP => ergosterol/ergocalciferol (M00102)

## Related pathways
* Terpenoid backbone biosynthesis
